L-histidine degradation into L-glutamate in Kangiella geojedonensis

Class: Amino-acid degradation. Proteins placed by automatic annotation (unreviewed entries).

Sub-pathway: N-formimidoyl-L-glutamate from L-histidine
Step 1 of 3: histidine ammonia-lyase (EC 4.3.1.3). Genes: hutH (TQ33_0916, A0A0F6TQR4)
  L-histidine = trans-urocanate + NH4(+) [RHEA:21232]
Step 2 of 3: urocanate hydratase (EC 4.2.1.49). Genes: hutU (TQ33_0917, A0A0F6TQH5)
  4-imidazolone-5-propanoate = trans-urocanate + H2O [RHEA:13101]
Step 3 of 3: imidazolonepropionase (EC 3.5.2.7). Genes: hutI (TQ33_0921, A0A0F6TQ50)
  4-imidazolone-5-propanoate + H2O = N-formimidoyl-L-glutamate [RHEA:23660]
